A KEGG organism pathway
Organism: Hippoglossus hippoglossus (Atlantic halibut) (Eukaryotes > Animals > Fishes > other Teleostei)
Genes are placed on KEGG's reference pathway by orthology. The organism may not use every step.

Interactions and regulation (reference wiring, genes placed by orthology)
insb/ins activates insrb/insra.
insrb/insra activates irs4b group (irs4b, irs2b, si:ch73-335l21.1, si:ch211-284e13.4, 117774049 [IRS2]).
irs4b group activates pik3cd group (pik3cd, pik3cb, pik3r3b, pik3r1, pik3r2, 117760503 [PIK3CA_B_D], 117778034 [PIK3CA_B_D], zgc:158659, 117760625 [PIK3R1_2_3], 117768381 [PIK3R1_2_3], 117778159 [PIK3R1_2_3]).
pik3cd group activates Phosphatidylinositol-3,4,5-trisphosphate.
Phosphatidylinositol-3,4,5-trisphosphate activates akt1 group (akt1, akt3b, akt2, akt3a, 117774515 [AKT]).
akt1 group activates adcy2b group (adcy2b, adcy2a, adcy3a, adcy5, adcy7, adcy8, adcy9a, 117760300 [ADCY1], 117778082 [ADCY1], 117758850 [ADCY3], 117764056 [ADCY6], 117764768 [ADCY6], si:dkey-206f10.1, 117778677 [ADCY8], 117766860 [ADCY9]).
akt1 group inhibits foxo1a group (foxo1a, foxo3a, foxo3b, foxo6b, 117774873 [FOXO1]) by phosphorylation.
akt1 group activates mtor/rptor/akt1s1 by phosphorylation.
akt1 group indirectly activates prkaa2 group (prkaa2, prkaa1, prkab1b, prkab1a, prkab2, prkag1, prkag3a, 117753907 [PRKAG], 117778456 [PRKAG]).
adcy2b group activates 3',5'-Cyclic AMP.
3',5'-Cyclic AMP activates prkacba/prkacaa/prkacbb.
prkacba/prkacaa/prkacbb inhibits foxo1a group by phosphorylation.
foxo1a group induces expression of sod2, cat and atg5.
prkaa2 group inhibits mtor/rptor/akt1s1.
mtor/rptor/akt1s1 activates rps6kb1b/rps6kb1a/117765043 [RPS6KB] by phosphorylation.
igf1/117765172 [IGF1] activates igf1rb/igf1ra.
igf1rb/igf1ra activates kras/117763573 [HRAS]/zgc:55558.
kras/117763573 [HRAS]/zgc:55558 activates pik3cd group.
insb group (insb, ins, igf1, 117765172 [IGF1]) activates igf1rb/igf1ra.
igf1rb/igf1ra activates si:ch73-335l21.1/si:ch211-284e13.4 and pik3cd group.
si:ch73-335l21.1/si:ch211-284e13.4 activates pik3cd group.
akt1 group inhibits foxo3a/foxo3b/foxo6b by phosphorylation.
akt1 group activates mtor/rptor by phosphorylation.
foxo3a/foxo3b/foxo6b induces expression of sod2/sod1 and hsc70 group (hsc70, hspb6, 117765414 [HSPA1_6_8], 117765415 [HSPA1_6_8], 117771676 [HSPA1_6_8], 117774132 [HSPA1_6_8], 117774134 [HSPA1_6_8], 117774599 [CRYAB]).
mtor/rptor activates rps6kb1b/rps6kb1a/117765043 [RPS6KB] by phosphorylation.
mtor/rptor inhibits eif4ebp2.
eif4ebp2 induces expression of sod2/sod1 and hsc70 group.
sirt1 activates foxo1a group.
prkaa2 group inhibits mtor/rptor.
hdac1/117756595 [HDAC1_2]/117758206 [HDAC1_2] indirectly inhibits sirt1.
insrb/insra activates si:ch73-335l21.1/si:ch211-284e13.4 and pik3cb group (pik3cd, pik3cb, 117760503 [PIK3CA_B_D], 117778034 [PIK3CA_B_D], zgc:158659).
si:ch73-335l21.1/si:ch211-284e13.4 activates pik3cb group.
pik3cb group activates Phosphatidylinositol-3,4,5-trisphosphate.
rps6kb1b/rps6kb1a/117765043 [RPS6KB] inhibits foxa2/117758738 [FOXA2].
foxa2/117758738 [FOXA2] induces expression of sod2 and cat.
foxo3a/foxo3b/foxo6b induces expression of sod2 and cat.
sirt1 activates foxo3a/foxo3b/foxo6b.

Genes
117760503: phosphatidylinositol 4,5-bisphosphate 3-kinase catalytic subunit alpha isoform-like [K00922; EC 2.7.1.153]
pik3cd (117764692): phosphatidylinositol 4,5-bisphosphate 3-kinase catalytic subunit delta isoform isoform X1 [K00922; EC 2.7.1.153]
pik3cb (117772752): phosphatidylinositol 4,5-bisphosphate 3-kinase catalytic subunit beta isoform [K00922; EC 2.7.1.153]
117778034: phosphatidylinositol 4,5-bisphosphate 3-kinase catalytic subunit alpha isoform [K00922; EC 2.7.1.153]
zgc:158659 (117779227): phosphatidylinositol 4,5-bisphosphate 3-kinase catalytic subunit alpha isoform [K00922; EC 2.7.1.153]
pik3r3b (117760130): phosphoinositide-3-kinase, regulatory subunit 3b (gamma) isoform X1 [K02649]
117760625: phosphoinositide-3-kinase regulatory subunit alpha/beta/delta [K02649]
117768381: phosphoinositide-3-kinase regulatory subunit alpha/beta/delta [K02649]
pik3r1 (117771255): phosphatidylinositol 3-kinase regulatory subunit alpha [K02649]
pik3r2 (117777997): phosphatidylinositol 3-kinase regulatory subunit beta [K02649]
117778159: phosphoinositide-3-kinase regulatory subunit alpha/beta/delta [K02649]
117763573: GTPase HRas [K02833]
117765414: heat shock 70 kDa protein [K03283]
117765415: heat shock 70 kDa protein-like [K03283]
117771676: heat shock cognate 70 kDa protein-like [K03283]
117774132: heat shock cognate 71 kDa protein [K03283]
117774134: heat shock cognate 71 kDa protein [K03283]
hsc70 (117776557): heat shock cognate 71 kDa protein [K03283]
clpb (117773451): ATP-dependent Clp protease ATP-binding subunit ClpB [K03695]
cat (117763812): catalase [K03781; EC 1.11.1.6]
prkacba (117759920): protein kinase, cAMP-dependent, catalytic, beta a isoform X1 [K04345; EC 2.7.11.11]
prkacaa (117765696): protein kinase, cAMP-dependent, catalytic, alpha, genome duplicate a isoform X1 [K04345; EC 2.7.11.11]
prkacbb (117778886): protein kinase, cAMP-dependent, catalytic, beta b isoform X1 [K04345; EC 2.7.11.11]
akt1 (117755641): RAC-alpha serine/threonine-protein kinase [K04456; EC 2.7.11.1]
akt3b (117764087): RAC-gamma serine/threonine-protein kinase [K04456; EC 2.7.11.1]
akt2 (117772327): RAC-beta serine/threonine-protein kinase [K04456; EC 2.7.11.1]
117774515: RAC-beta serine/threonine-protein kinase-like isoform X1 [K04456; EC 2.7.11.1]
akt3a (117775231): RAC-gamma serine/threonine-protein kinase [K04456; EC 2.7.11.1]
insb (117769264): preproinsulin b [K04526]
ins (117774639): insulin [K04526]
insrb (117760725): LOW QUALITY PROTEIN: insulin receptor b [K04527; EC 2.7.10.1]
insra (117778848): insulin receptor a isoform X1 [K04527; EC 2.7.10.1]
sod2 (117758117): superoxide dismutase [Mn], mitochondrial [K04564; EC 1.15.1.1]
sod1 (117774510): superoxide dismutase [Cu-Zn] [K04565; EC 1.15.1.1]
117765043: ribosomal protein S6 kinase beta-2-like isoform X1 [K04688; EC 2.7.11.1]
rps6kb1b (117772697): ribosomal protein S6 kinase beta-1 [K04688; EC 2.7.11.1]
rps6kb1a (117774099): ribosomal protein S6 kinase beta-1 isoform X1 [K04688; EC 2.7.11.1]
igf1rb (117754056): insulin-like growth factor 1b receptor isoform X1 [K05087; EC 2.7.10.1]
igf1ra (117763797): insulin-like growth factor 1a receptor [K05087; EC 2.7.10.1]
igf1 (117757155): insulin-like growth factor I [K05459]
117765172: insulin-like growth factor 1 [K05459]
117756595: probable histone deacetylase 1-B [K06067; EC 3.5.1.98]
117758206: histone deacetylase 2 [K06067; EC 3.5.1.98]
hdac1 (117770418): histone deacetylase 1 [K06067; EC 3.5.1.98]
irs4b (117751826): insulin receptor substrate 2 [K07187]
irs2b (117755348): insulin receptor substrate 2 [K07187]
117774049: insulin receptor substrate 2 [K07187]
prkaa2 (117760639): 5'-AMP-activated protein kinase catalytic subunit alpha-2 isoform X1 [K07198; EC 2.7.11.31]
prkaa1 (117771521): 5'-AMP-activated protein kinase catalytic subunit alpha-1 [K07198; EC 2.7.11.31]
prkab1b (117767355): 5'-AMP-activated protein kinase subunit beta-1b [K07199]
prkab1a (117771209): 5'-AMP-activated protein kinase subunit beta-1a isoform X1 [K07199]
prkab2 (117778453): 5'-AMP-activated protein kinase subunit beta-2 [K07199]
117753907: 5'-AMP-activated protein kinase, regulatory gamma subunit [K07200]
prkag1 (117761288): 5'-AMP-activated protein kinase subunit gamma-1 [K07200]
prkag3a (117777476): LOW QUALITY PROTEIN: 5'-AMP-activated protein kinase subunit gamma-1 [K07200]
117778456: 5'-AMP-activated protein kinase, regulatory gamma subunit [K07200]
foxo1a (117772879): forkhead box protein O1-A [K07201]
117774873: forkhead box protein O1-A-like [K07201]
mtor (117764442): serine/threonine-protein kinase mTOR [K07203; EC 2.7.11.1]
rptor (117767951): regulatory-associated protein of mTOR isoform X1 [K07204]
kras (117762987): GTPase KRas isoform X1 [K07827]
zgc:55558 (117766775): GTPase HRas [K07827]
foxa2 (117756450): forkhead box protein A2 [K08035]
117758738: hepatocyte nuclear factor 3-beta-like isoform X1 [K08035]
117760300: adenylate cyclase type 1-like isoform X1 [K08041; EC 4.6.1.1]
117778082: adenylate cyclase type 1-like isoform X1 [K08041; EC 4.6.1.1]
adcy2b (117770401): adenylate cyclase type 2b isoform X1 [K08042; EC 4.6.1.1]
adcy2a (117777130): adenylate cyclase type 2 [K08042; EC 4.6.1.1]
117758850: adenylate cyclase type 3-like isoform X1 [K08043; EC 4.6.1.1]
adcy3a (117777341): adenylate cyclase type 3 [K08043; EC 4.6.1.1]
adcy5 (117754990): adenylate cyclase type 5 [K08045; EC 4.6.1.1]
117764056: adenylate cyclase type 6-like [K08046; EC 4.6.1.1]
117764768: adenylate cyclase type 6-like [K08046; EC 4.6.1.1]
adcy7 (117759592): adenylate cyclase type 7 isoform X1 [K08047; EC 4.6.1.1]
si:dkey-206f10.1 (117758266): adenylate cyclase type 8 [K08048; EC 4.6.1.1]
adcy8 (117778572): adenylate cyclase type 8 [K08048; EC 4.6.1.1]
117778677: adenylate cyclase type 8-like [K08048; EC 4.6.1.1]
adcy9a (117761437): adenylate cyclase type 9 isoform X1 [K08049; EC 4.6.1.1]
117766860: adenylate cyclase type 9-like [K08049; EC 4.6.1.1]
atg5 (117777060): autophagy protein 5 [K08339]
foxo3a (117756109): forkhead box protein O3a [K09408]
foxo3b (117758842): forkhead box protein O3B [K09408]
foxo6b (117770704): forkhead box protein O6b [K09408]
117774599: alpha-crystallin A chain-like [K09542]
hspb6 (117776567): heat shock protein beta-6 isoform X1 [K09542]
sirt1 (117775685): NAD-dependent protein deacetylase sirtuin-1 isoform X1 [K11411; EC 2.3.1.286]
si:ch73-335l21.1 (117752039): LOW QUALITY PROTEIN: insulin receptor substrate 1-B [K16172]
si:ch211-284e13.4 (117774495): insulin receptor substrate 1-B [K16172]
akt1s1 (117766445): uncharacterized protein akt1s1 [K16184]
eif4ebp2 (117775860): eukaryotic translation initiation factor 4E binding protein 2 [K18644]

This pathway is Longevity regulating pathway - multiple species - Hippoglossus hippoglossus (Atlantic halibut).
KEGG pathway hhip04213
Class: Organismal Systems > Aging
